Pathway: Virion - Adenovirus - Hippocampus comes (tiger tail seahorse)
KEGG pathway hcq03267
Organism: Hippocampus comes (tiger tail seahorse) (Eukaryotes > Animals > Fishes > other Teleostei)
Genes are placed on KEGG's reference pathway by orthology. The organism may not use every step.
Class: Genetic Information Processing > Information processing in viruses

[Genes]
  109528603: membrane cofactor protein-like isoform X1 [K04007]
  109525368: uncharacterized protein LOC109525368 [K05412]
  vsig8b (109511619): coxsackievirus and adenovirus receptor homolog isoform X1 [K06788]
  cxadr (109531165): coxsackievirus and adenovirus receptor [K06788]
